Organism: Candidatus Aquirickettsiella gammari. Proteins placed by automatic annotation (unreviewed entries).

Member: UDP-N-acetylglucosamine diphosphorylase (EC 2.7.7.23); glucosamine-1-phosphate N-acetyltransferase (EC 2.3.1.157). Genes: glmU (CFE62_003300, A0A370CIC2)
  N-acetyl-alpha-D-glucosamine 1-phosphate + UTP + H(+) = UDP-N-acetyl-alpha-D-glucosamine + diphosphate [RHEA:13509]
  alpha-D-glucosamine 1-phosphate + acetyl-CoA = N-acetyl-alpha-D-glucosamine 1-phosphate + CoA + H(+) [RHEA:13725]
Member: UDP-3-O-(3-hydroxymyristoyl)glucosamine N-acyltransferase (EC 2.3.1.191). Genes: lpxD (CFE62_005925, A0A370CG20)
  a UDP-3-O-[(3R)-3-hydroxyacyl]-alpha-D-glucosamine + a (3R)-hydroxyacyl-[ACP] = a UDP-2-N,3-O-bis[(3R)-3-hydroxyacyl]-alpha-D-glucosamine + holo-[ACP] + H(+) [RHEA:53836]
Member: lipid-A-disaccharide synthase (EC 2.4.1.182). Genes: lpxB (CFE62_005910, A0A370CI86)
  a lipid X + a UDP-2-N,3-O-bis[(3R)-3-hydroxyacyl]-alpha-D-glucosamine = a lipid A disaccharide + UDP + H(+) [RHEA:67828]

Pathway: LPS lipid A biosynthesis (bacterial outer membrane biogenesis) in Candidatus Aquirickettsiella gammari.
